Coagulation factor VIII (Coagulation factor V, F5, UniProt Q28108)

Organism: Bos taurus

Reactions it takes part in
Coagulation factor VIII => Coagulation factor VIIIa; catalysed by Thrombin

Function
Central regulator of hemostasis. It serves as a critical cofactor for the prothrombinase activity of factor Xa that results in the activation of prothrombin to thrombin.